A KEGG organism pathway
Organism: Ursus americanus (American black bear) (Eukaryotes > Animals > Mammals > Carnivora)
Projected from a reference pathway through KEGG orthologs, so not all of it need apply to this organism.

Interactions and regulation (reference wiring, genes placed by orthology):
Triiodothyronine activates the complex of ITGB3 + ITGAV.
The complex of ITGB3 + ITGAV indirectly activates PLCB3 group (PLCB3, PLCB1, PLCB4, PLCB2, PLCD4, PLCD1, PLCD3, PLCE1, PLCG1, PLCG2, PLCZ1) and HRAS/KRAS/NRAS.
HRAS/KRAS/NRAS activates RAF1.
RAF1 activates MAP2K1/MAP2K2 by phosphorylation.
MAP2K1/MAP2K2 activates MAPK3/MAPK1 by phosphorylation.
MAPK3/MAPK1 activates STAT1, TP53, ESR1 and THRB by phosphorylation.
MAPK3/MAPK1 activates ATP1A2 group (ATP1A2, ATP1A1, ATP1A3, ATP1B3, ATP1B2, ATP1B1, ATP1B4, FXYD2, 123783612 [ATP1A]).
PLCB3 group activates D-myo-Inositol 1,4,5-trisphosphate and Diacylglycerol.
Diacylglycerol activates PRKCA/PRKCB/PRKCG.
PRKCA/PRKCB/PRKCG indirectly activates MAPK3/MAPK1.
PRKCA/PRKCB/PRKCG activates SLC9A1 by phosphorylation.
3',5'-Cyclic AMP activates PRKACB/PRKACA.
PRKACB/PRKACA activates MAP2K1/MAP2K2.
The complex of NCOR1 + SIN3A + HDAC1/HDAC2/HDAC3 binds the complex of THRA/THRB + RXRA/RXRB/RXRG.
Triiodothyronine binds THRA/THRB.
Thyroxine activates the complex of ITGB3 + ITGAV.
Calcium cation activates PRKCA/PRKCB/PRKCG.
The complex of KAT2A/KAT2B + NCOA1/NCOA2/NCOA3 + EP300/CREBBP binds the complex of THRA/THRB + RXRA/RXRB/RXRG.
The complex of MED4 group (MED4, MED12L, MED13, MED13L, MED14, MED16, MED17, MED24, MED27, MED30) + MED1 + MED4 group binds the complex of THRA/THRB + RXRA/RXRB/RXRG.
Triiodothyronine activates the complex of ITGB3 + ITGAV.
The complex of ITGB3 + ITGAV activates SRC.
SRC activates PIK3CD group (PIK3CD, PIK3CA, PIK3CB, PIK3R2, PIK3R3, PIK3R1) by phosphorylation.
PIK3CD group indirectly activates ATP1A2 group.
PIK3CD group activates Phosphatidylinositol-3,4,5-trisphosphate.
PIK3CD group activates THRA.
PIK3CD group indirectly induces expression of RCAN2 and HIF1A.
Phosphatidylinositol-3,4,5-trisphosphate activates AKT2/AKT3/AKT1.
AKT2/AKT3/AKT1 activates MDM2, TBC1D4 and PFKFB2 by phosphorylation.
AKT2/AKT3/AKT1 inhibits GSK3B, TSC2, BAD, FOXO1 and CASP9 by phosphorylation.
TSC2 inhibits RHEB.
RHEB activates MTOR.
GSK3B inhibits CTNNB1 by phosphorylation.
MDM2 inhibits TP53.
HIF1A induces expression of SLC2A1 and PFKL/PFKM/PFKP.
THRB induces expression of CCND1, GATA4, RCAN1, HIF1A, MYC, MYH7/MYH6, ATP2A3/ATP2A2/ATP2A1, PLN, WNT4 and CTNNB1.
Triiodothyronine binds THRB and THRA.
THRB activates PIK3CD group.
PDPK1 activates AKT2/AKT3/AKT1.
THRA induces expression of MYH7/MYH6, ATP2A3/ATP2A2/ATP2A1, PLN, WNT4, CTNNB1, NOTCH1 group (NOTCH1, NOTCH2, NOTCH3, NOTCH4) and BMP4.
Thyroxine binds THRA.
THRA activates ACTG1/ACTB.

Genes:
WNT4 (123782322): protein Wnt-4 isoform X1 [K00408]
PFKL (123778777): ATP-dependent 6-phosphofructokinase, liver type isoform X1 [K00850; EC 2.7.1.11]
PFKM (123794801): ATP-dependent 6-phosphofructokinase, muscle type isoform X1 [K00850; EC 2.7.1.11]
PFKP (123802343): ATP-dependent 6-phosphofructokinase, platelet type isoform X1 [K00850; EC 2.7.1.11]
PIK3CD (123779078): phosphatidylinositol 4,5-bisphosphate 3-kinase catalytic subunit delta isoform isoform X1 [K00922; EC 2.7.1.153]
PIK3CA (123786407): phosphatidylinositol 4,5-bisphosphate 3-kinase catalytic subunit alpha isoform [K00922; EC 2.7.1.153]
PIK3CB (123788422): phosphatidylinositol 4,5-bisphosphate 3-kinase catalytic subunit beta isoform isoform X1 [K00922; EC 2.7.1.153]
PLCG1 (123796994): 1-phosphatidylinositol 4,5-bisphosphate phosphodiesterase gamma-1 isoform X1 [K01116; EC 3.1.4.11]
FXYD2 (123792608): sodium/potassium-transporting ATPase subunit gamma-like isoform X1 [K01538]
ATP1A2 (123783365): sodium/potassium-transporting ATPase subunit alpha-2 [K01539; EC 7.2.2.13]
123783612: sodium/potassium-transporting ATPase subunit alpha-4 [K01539; EC 7.2.2.13]
ATP1A1 (123795027): sodium/potassium-transporting ATPase subunit alpha-1 [K01539; EC 7.2.2.13]
ATP1A3 (123798066): sodium/potassium-transporting ATPase subunit alpha-3 [K01539; EC 7.2.2.13]
ATP1B3 (123788438): sodium/potassium-transporting ATPase subunit beta-3 [K01540]
ATP1B2 (123792133): sodium/potassium-transporting ATPase subunit beta-2 isoform X1 [K01540]
ATP1B1 (123792376): sodium/potassium-transporting ATPase subunit beta-1 [K01540]
ATP1B4 (123803404): LOW QUALITY PROTEIN: protein ATP1B4 [K01540]
DIO1 (123793670): type I iodothyronine deiodinase [K01562; EC 1.21.99.4]
CTNNB1 (123792803): catenin beta-1 [K02105]
BAD (123778440): bcl2-associated agonist of cell death [K02158]
NOTCH1 (123796348): neurogenic locus notch homolog protein 1 [K02599]
PIK3R2 (123779926): phosphatidylinositol 3-kinase regulatory subunit beta [K02649]
PIK3R3 (123793748): phosphatidylinositol 3-kinase regulatory subunit gamma isoform X1 [K02649]
PIK3R1 (123800228): phosphatidylinositol 3-kinase regulatory subunit alpha isoform X1 [K02649]
PRKCA (123803224): protein kinase C alpha type isoform X1 [K02677; EC 2.7.11.13]
HRAS (123775506): GTPase HRas isoform X1 [K02833]
GSK3B (123784023): glycogen synthase kinase-3 beta isoform X1 [K03083; EC 2.7.11.26]
PRKACB (123795272): cAMP-dependent protein kinase catalytic subunit beta isoform X1 [K04345; EC 2.7.11.11]
PRKACA (123801768): cAMP-dependent protein kinase catalytic subunit alpha [K04345; EC 2.7.11.11]
RAF1 (123802053): RAF proto-oncogene serine/threonine-protein kinase isoform X1 [K04366; EC 2.7.11.1]
MAP2K1 (123800861): dual specificity mitogen-activated protein kinase kinase 1 isoform X1 [K04368; EC 2.7.12.2]
MAP2K2 (123796818): dual specificity mitogen-activated protein kinase kinase 2 [K04369; EC 2.7.12.2]
MAPK3 (123784602): mitogen-activated protein kinase 3 [K04371; EC 2.7.11.24]
MAPK1 (123795639): mitogen-activated protein kinase 1 [K04371; EC 2.7.11.24]
MYC (123801908): myc proto-oncogene protein [K04377]
CASP9 (123777792): caspase-9 isoform X1 [K04399; EC 3.4.22.62]
TP53 (123792132): cellular tumor antigen p53 [K04451]
AKT2 (123784096): RAC-beta serine/threonine-protein kinase isoform X1 [K04456; EC 2.7.11.1]
AKT3 (123791373): RAC-gamma serine/threonine-protein kinase isoform X1 [K04456; EC 2.7.11.1]
AKT1 (123793473): RAC-alpha serine/threonine-protein kinase isoform X1 [K04456; EC 2.7.11.1]
EP300 (123780918): histone acetyltransferase p300 isoform X1 [K04498; EC 2.3.1.48]
CREBBP (123783593): CREB-binding protein isoform X1 [K04498; EC 2.3.1.48]
CCND1 (123778441): G1/S-specific cyclin-D1 [K04503]
NCOR1 (123779776): nuclear receptor corepressor 1 isoform X1 [K04650]
BMP4 (123800688): bone morphogenetic protein 4 isoform X1 [K04662]
THRA (123781826): thyroid hormone receptor alpha [K05547]
ACTG1 (123777926): actin, cytoplasmic 2 [K05692]
ACTB (123802532): actin, cytoplasmic 1 [K05692]
SRC (123796968): proto-oncogene tyrosine-protein kinase Src [K05704; EC 2.7.10.2]
SLC9A1 (123782222): sodium/hydrogen exchanger 1 [K05742]
PLN (123792997): cardiac phospholamban [K05852]
ATP2A3 (123776916): sarcoplasmic/endoplasmic reticulum calcium ATPase 3 isoform X1 [K05853; EC 7.2.2.10]
ATP2A2 (123779203): sarcoplasmic/endoplasmic reticulum calcium ATPase 2 [K05853; EC 7.2.2.10]
ATP2A1 (123784585): sarcoplasmic/endoplasmic reticulum calcium ATPase 1 isoform X1 [K05853; EC 7.2.2.10]
PLCD4 (123779435): 1-phosphatidylinositol 4,5-bisphosphate phosphodiesterase delta-4 [K05857; EC 3.1.4.11]
PLCD1 (123792839): 1-phosphatidylinositol 4,5-bisphosphate phosphodiesterase delta-1 isoform X1 [K05857; EC 3.1.4.11]
PLCD3 (123803036): 1-phosphatidylinositol 4,5-bisphosphate phosphodiesterase delta-3 isoform X1 [K05857; EC 3.1.4.11]
PLCB3 (123778465): 1-phosphatidylinositol 4,5-bisphosphate phosphodiesterase beta-3 [K05858; EC 3.1.4.11]
PLCB1 (123799710): 1-phosphatidylinositol 4,5-bisphosphate phosphodiesterase beta-1 isoform X1 [K05858; EC 3.1.4.11]
PLCB4 (123799736): 1-phosphatidylinositol 4,5-bisphosphate phosphodiesterase beta-4 [K05858; EC 3.1.4.11]
PLCB2 (123804253): 1-phosphatidylinositol 4,5-bisphosphate phosphodiesterase beta-2 isoform X1 [K05858; EC 3.1.4.11]
PLCG2 (123791349): 1-phosphatidylinositol 4,5-bisphosphate phosphodiesterase gamma-2 isoform X1 [K05859; EC 3.1.4.11]
PLCE1 (123800384): 1-phosphatidylinositol 4,5-bisphosphate phosphodiesterase epsilon-1 isoform X1 [K05860; EC 3.1.4.11]
PLCZ1 (123781705): 1-phosphatidylinositol 4,5-bisphosphate phosphodiesterase zeta-1 [K05861; EC 3.1.4.11]
KAT2A (123781916): histone acetyltransferase KAT2A isoform X1 [K06062; EC 2.3.1.48]
KAT2B (123788338): histone acetyltransferase KAT2B isoform X1 [K06062; EC 2.3.1.48]
HDAC1 (123782225): histone deacetylase 1 isoform X1 [K06067; EC 3.5.1.98]
HDAC2 (123792970): histone deacetylase 2 [K06067; EC 3.5.1.98]
PDPK1 (123783746): 3-phosphoinositide-dependent protein kinase 1 [K06276; EC 2.7.11.1]
ITGAV (123798116): integrin alpha-V isoform X1 [K06487]
ITGB3 (123803040): integrin beta-3 [K06493]
MDM2 (123787146): E3 ubiquitin-protein ligase Mdm2 isoform X1 [K06643; EC 2.3.2.27]
FOXO1 (123791891): LOW QUALITY PROTEIN: forkhead box protein O1 [K07201]
MTOR (123779112): LOW QUALITY PROTEIN: serine/threonine-protein kinase mTOR [K07203; EC 2.7.11.1]
TSC2 (123783731): tuberin isoform X1 [K07207]
RHEB (123788761): GTP-binding protein Rheb [K07208]
SLC2A1 (123793811): solute carrier family 2, facilitated glucose transporter member 1 [K07299]
DIO3 (123778168): thyroxine 5-deiodinase [K07754; EC 1.21.99.3]
KRAS (123801699): GTPase KRas isoform X1 [K07827]
NRAS (123795037): GTPase NRas [K07828]
SLC16A10 (123792957): monocarboxylate transporter 10 isoform X1 [K08187]
SLC16A2 (123793598): monocarboxylate transporter 8 [K08231]
HIF1A (123800588): hypoxia-inducible factor 1-alpha isoform X1 [K08268]
THRB (123788328): thyroid hormone receptor beta [K08362]
RXRA (123775752): retinoic acid receptor RXR-alpha isoform X1 [K08524]
RXRB (123790933): retinoic acid receptor RXR-beta isoform X1 [K08525]
RXRG (123800144): retinoic acid receptor RXR-gamma isoform X1 [K08526]
ESR1 (123797461): estrogen receptor [K08550]
SLCO1C1 (123781733): solute carrier organic anion transporter family member 1C1 [K08747]
NCOA1 (123799954): nuclear receptor coactivator 1 isoform X1 [K09101; EC 2.3.1.48]
GATA4 (123793541): transcription factor GATA-4 isoform X1 [K09183]
STAT1 (123798145): signal transducer and activator of transcription 1-alpha/beta isoform X1 [K11220]
NCOA2 (123800498): nuclear receptor coactivator 2 isoform X1 [K11255]
NCOA3 (123797048): nuclear receptor coactivator 3 isoform X1 [K11256; EC 2.3.1.48]
HDAC3 (123790221): histone deacetylase 3 isoform X1 [K11404; EC 3.5.1.98]
SIN3A (123790664): paired amphipathic helix protein Sin3a [K11644]
MED17 (123787850): mediator of RNA polymerase II transcription subunit 17 [K15133]
MED30 (123797769): mediator of RNA polymerase II transcription subunit 30 [K15143]
MED1 (123779528): mediator of RNA polymerase II transcription subunit 1 [K15144]
MED4 (123791842): mediator of RNA polymerase II transcription subunit 4 [K15146]
MED14 (123797257): mediator of RNA polymerase II transcription subunit 14 [K15156]
MED16 (123794051): mediator of RNA polymerase II transcription subunit 16 [K15159]
MED12L (123802107): mediator of RNA polymerase II transcription subunit 12 [K15162]
MED13 (123777098): mediator of RNA polymerase II transcription subunit 13 [K15164]
MED13L (123778637): mediator of RNA polymerase II transcription subunit 13 [K15164]
MED24 (123781856): mediator of RNA polymerase II transcription subunit 24 [K15167]
MED27 (123775709): mediator of RNA polymerase II transcription subunit 27 [K15170]
MYH7 (123795772): LOW QUALITY PROTEIN: myosin-7 [K17751]
MYH6 (123795774): myosin-6 [K17751]
RCAN1 (123784222): calcipressin-1 isoform X1 [K17901]
TBC1D4 (123801093): LOW QUALITY PROTEIN: TBC1 domain family member 4 [K17902]
RCAN2 (123795172): calcipressin-2 [K17903]
DIO2 (123798929): LOW QUALITY PROTEIN: type II iodothyronine deiodinase [K17904; EC 1.21.99.4]
PFKFB2 (123785792): 6-phosphofructo-2-kinase/fructose-2, 6-bisphosphatase 2 isoform X1 [K19029; EC 2.7.1.105, 3.1.3.46]
PRKCB (123778823): protein kinase C beta type isoform X1 [K19662; EC 2.7.11.13]
PRKCG (123786995): protein kinase C gamma type [K19663; EC 2.7.11.13]
NOTCH2 (123795003): neurogenic locus notch homolog protein 2 [K20994]
NOTCH3 (123779890): neurogenic locus notch homolog protein 3 [K20995]
NOTCH4 (123790958): neurogenic locus notch homolog protein 4 isoform X1 [K20996]

Name of this pathway: Thyroid hormone signaling pathway - Ursus americanus (American black bear)
KEGG pathway uar04919
Class: Organismal Systems > Endocrine system

The thyroid hormones (THs) are important regulators of growth, development and metabolism. The action of TH is mainly mediated by T3 (3,5,3'-triiodo-L-thyronine). Thyroid hormones, L-thyroxine (T4) and T3 enter the cell through transporter proteins. Although the major form of TH in the blood is T4, it is converted to the more active hormone T3 within cells. T3 binds to nuclear thyroid hormone receptors (TRs), which functions as a ligand-dependent transcription factor and controls the expression of target genes (genomic action). Nongenomic mechanisms of action is initiated at the integrin receptor. The plasma membrane alpha(v)beta(3)-integrin has distinct binding sites for T3 and T4. One binding site binds only T3 and activates the phosphatidylinositol 3-kinase (PI3K) pathway. The other binding site binds both T3 and T4 and activates the ERK1/2 MAP kinase pathway.
